Organism: Algoriphagus aquimarinus. Proteins placed by automatic annotation (unreviewed entries).

Sub-pathway: 2-amino-4-hydroxy-6-hydroxymethyl-7,8-dihydropteridine diphosphate from 7,8-dihydroneopterin triphosphate
Step 3 of 4: dihydroneopterin aldolase (EC 4.1.2.25). Genes: SAMN04489723_106209 (A0A1I0ZMY0)
  7,8-dihydroneopterin = 6-hydroxymethyl-7,8-dihydropterin + glycolaldehyde [RHEA:10540]

Sub-pathway: 5,6,7,8-tetrahydrofolate from 7,8-dihydrofolate
Step 1 of 1: dihydrofolate reductase (EC 1.5.1.3). Genes: SAMN04489723_12137 (A0A1I1C2E7)
  (6S)-5,6,7,8-tetrahydrofolate + NADP(+) = 7,8-dihydrofolate + NADPH + H(+) [RHEA:15009]

Not placed at a step:
Other members. Genes: SAMN04489723_11944 (A0A1I1C2W3)

Pathway: tetrahydrofolate biosynthesis (cofactor biosynthesis) in Algoriphagus aquimarinus.
